Organism: Diversispora epigaea. Proteins placed by automatic annotation (unreviewed entries).

Sub-pathway: AMP from adenine
Step 1 of 1: adenine phosphoribosyltransferase (EC 2.4.2.7). Genes: Glove_759g17 (A0A397G5E4)
  AMP + diphosphate = 5-phospho-alpha-D-ribose 1-diphosphate + adenine [RHEA:16609]

Sub-pathway: AMP from adenosine
Step 1 of 1: adenosine kinase (EC 2.7.1.20). Genes: Glove_467g12 (A0A397GR03)
  adenosine + ATP = AMP + ADP + H(+) [RHEA:20824]

Pathway: AMP biosynthesis via salvage pathway (purine metabolism) in Diversispora epigaea.
